Protein lipoylation via endogenous pathway in Chitinophaga arvensicola

Class: Protein modification. Proteins placed by automatic annotation (unreviewed entries).

Sub-pathway: protein N(6)-(lipoyl)lysine from octanoyl-[acyl-carrier-protein]
Step 1 of 2: lipoyl(octanoyl) transferase (EC 2.3.1.181). Genes: lipB (SAMN04488122_6166, A0A1I0SCA3)
  octanoyl-[ACP] + L-lysyl-[protein] = N(6)-octanoyl-L-lysyl-[protein] + holo-[ACP] + H(+) [RHEA:17665]
Step 2 of 2: lipoyl synthase (EC 2.8.1.8). Genes: lipA (SAMN04488122_2046, A0A1I0R1A5)
  [[Fe-S] cluster scaffold protein carrying a second [4Fe-4S](2+) cluster] + N(6)-octanoyl-L-lysyl-[protein] + 2 oxidized [2Fe-2S]-[ferredoxin] + 2 S-adenosyl-L-methionine + 4 H(+) = [[Fe-S] cluster scaffold protein] + N(6)-[(R)-dihydrolipoyl]-L-lysyl-[protein] + 4 Fe(3+) + 2 hydrogen sulfide + 2 5'-deoxyadenosine + 2 L-methionine + 2 reduced [2Fe-2S]-[ferredoxin] [RHEA:16585]
